Organism: Rattus norvegicus (translated from human by orthology)

Regulation collected from pathway and interaction resources:
1. Myc (Myc proto-oncogene protein) activates [this gene product] [SPIKE; PMID 17093053]
2. Signalling regulators without a cited paper, each acts on [this gene product]: Cdk2 [HPRD, PhosphoSite, iPTMnet]
3. A0A0G2JSI8 regulates transcription of [this gene product] [HTRIdb; PMID 20610535]
4. A6HC66 regulates transcription of [this gene product] [HTRIdb; PMID 19828020]
5. Creb1 (Cyclic AMP-responsive element-binding protein 1) induces transcription of [this gene product] [IntAct; PMID 24315104]
6. Foxp3 regulates transcription of [this gene product] [HTRIdb; PMID 20554955]
7. Ncor1 induces transcription of [this gene product] [IntAct; PMID 24315104]
8. Yy1 represses transcription of [this gene product] [HOCOMOCO, JASPAR, ORegAnno, DoRothEA confidence A; PMID 22951020]
9. Binding partners, no direction known: A6I559 [HINT, IntAct; PMID 22003127, 30962385, 32522994, 32737313, 32812867, 33243891, 33602856, 33961781, 34127662, 35676484, 36480258, 36482135, 37141370, 37503168]; Ewsr1 [HPRD, InnateDB, SPIKE; PMID 16189514, 16713569]; Nfkbil1 [InnateDB, SPIKE; PMID 17353931]; Rb1 [DIP, HINT; PMID 18391203, 17086389]

Target: A6KT69
Identifier: A6KT69